# Protein processing in endoplasmic reticulum - Papio anubis (olive baboon)
KEGG pathway panu04141
Organism: Papio anubis (olive baboon) (Eukaryotes > Animals > Mammals > Primates)
Derived from the reference map by orthology, which does not show that the pathway is active here.
Class: Genetic Information Processing > Folding, sorting and degradation

Interactions and regulation (reference wiring, genes placed by orthology):
SEC13/SEC31B/SEC31A binds SEC23B group (SEC23B, SEC23A, SEC24D, SEC24C, SEC24B, SEC24A) and SAR1A/SAR1B.
PREB activates SAR1A/SAR1B.
ERO1A/ERO1B activates P4HB group (P4HB, PDIA4, PDIA6, ERP29, TXNDC5).
BCAP31 binds the complex of SSR1/SSR2/SSR4 + SEC61A1 group (SEC61A1, SEC61A2, SEC61B, SEC61G).
SVIP inhibits UBXN1 group (UBXN1, UBXN4, UBXN2A, UBXN6, UBXN8, NSFL1C) and NPLOC4.
SVIP binds VCP.
UBXN1 group binds VCP.
NPLOC4 binds VCP and UFD1.
EIF2AK3 phosphorylates EIF2S1.
EIF2AK3 activates NFE2L2.
EIF2S1 activates ATF4.
ATF4 activates DDIT3.
DDIT3 inhibits BCL2.
NFE2L2 activates DDIT3.
WFS1 inhibits ATF6.
ATF6 activates DDIT3.
ERN1 activates TRAF2 and XBP1.
TRAF2 activates MAP3K5.
MAP3K5 activates MAP2K7.
MAP2K7 activates MAPK10/MAPK8/MAPK9.
XBP1 activates DDIT3.
BCL2 inhibits BAK1.
BAK1 activates CAPN1/CAPN2.
CAPN1/CAPN2 activates 101005329 [CASP12].

Genes:
OST4 (101023566): dolichyl-diphosphooligosaccharide---protein glycosyltransferase subunit 4 [K00730]
MOGS (101020139): mannosyl-oligosaccharide glucosidase [K01228; EC 3.2.1.106]
MAN1A1 (101004310): mannosyl-oligosaccharide 1,2-alpha-mannosidase IA isoform X2 [K01230; EC 3.2.1.113]
MAN1C1 (101011471): mannosyl-oligosaccharide 1,2-alpha-mannosidase IC [K01230; EC 3.2.1.113]
MAN1A2 (101013012): mannosyl-oligosaccharide 1,2-alpha-mannosidase IB isoform X1 [K01230; EC 3.2.1.113]
CAPN1 (101025437): calpain-1 catalytic subunit isoform X1 [K01367; EC 3.4.22.52]
NGLY1 (101012440): peptide-N(4)-(N-acetyl-beta- glucosaminyl)asparagine amidase isoform X1 [K01456; EC 3.5.1.52]
BCL2 (101026183): apoptosis regulator Bcl-2 isoform X3 [K02161]
SKP1 (101022453): S-phase kinase-associated protein 1 [K03094]
TRAF2 (101017914): LOW QUALITY PROTEIN: TNF receptor-associated factor 2 [K03173; EC 2.3.2.27]
EIF2S1 (101025391): eukaryotic translation initiation factor 2 subunit 1 [K03237]
HSPA6 (101009582): LOW QUALITY PROTEIN: heat shock 70 kDa protein 6 [K03283]
HSPA8 (101024987): heat shock cognate 71 kDa protein [K03283]
CUL1 (101000243): cullin-1 [K03347]
CAPN2 (101022030): calpain-2 catalytic subunit isoform X1 [K03853; EC 3.4.22.53]
RBX1 (101025661): E3 ubiquitin-protein ligase RBX1 isoform X1 [K03868; EC 2.3.2.32]
HSP90AB1 (101000592): heat shock protein HSP 90-beta [K04079]
HSP90AA1 (101008161): heat shock protein HSP 90-alpha [K04079]
ATF4 (101013627): cyclic AMP-dependent transcription factor ATF-4 [K04374]
MAP3K5 (101002917): mitogen-activated protein kinase kinase kinase 5 isoform X1 [K04426; EC 2.7.11.25]
MAP2K7 (101011807): dual specificity mitogen-activated protein kinase kinase 7 isoform X1 [K04431; EC 2.7.12.2]
MAPK10 (101005010): mitogen-activated protein kinase 10 isoform X3 [K04440; EC 2.7.11.24]
MAPK8 (101019884): mitogen-activated protein kinase 8 isoform X1 [K04440; EC 2.7.11.24]
MAPK9 (101022320): mitogen-activated protein kinase 9 isoform X1 [K04440; EC 2.7.11.24]
DDIT3 (101001462): DNA damage-inducible transcript 3 protein isoform X2 [K04452]
UBQLN3 (100137322): ubiquilin-3 [K04523]
UBQLN2 (100998285): ubiquilin-2 [K04523]
UBQLN1 (101003345): ubiquilin-1 isoform X1 [K04523]
UBQLN4 (101026612): ubiquilin-4 [K04523]
UBE2J2 (101004589): ubiquitin-conjugating enzyme E2 J2 isoform X1 [K04554; EC 2.3.2.23]
UBE2G2 (101017327): ubiquitin-conjugating enzyme E2 G2 isoform X1 [K04555; EC 2.3.2.23]
PRKN (101013061): E3 ubiquitin-protein ligase parkin isoform X1 [K04556; EC 2.3.2.31]
SSR4 (101017977): translocon-associated protein subunit delta [K04571]
101005329: LOW QUALITY PROTEIN: caspase-12 [K04741; EC 3.4.22.-]
101010538: neutral alpha-glucosidase AB isoform X2 [K05546; EC 3.2.1.207]
NFE2L2 (101023438): nuclear factor erythroid 2-related factor 2 isoform X1 [K05638]
UBE2D3 (100998715): ubiquitin-conjugating enzyme E2 D3 isoform X4 [K06689; EC 2.3.2.23]
UBE2D2 (100999809): ubiquitin-conjugating enzyme E2 D2 isoform X4 [K06689; EC 2.3.2.23]
UBE2D1 (101003179): ubiquitin-conjugating enzyme E2 D1 [K06689; EC 2.3.2.23]
UBE2D4 (101015438): ubiquitin-conjugating enzyme E2 D4 isoform X5 [K06689; EC 2.3.2.23]
STT3A (101016874): dolichyl-diphosphooligosaccharide--protein glycosyltransferase subunit STT3A isoform X1 [K07151; EC 2.4.99.18]
STT3B (101026048): dolichyl-diphosphooligosaccharide--protein glycosyltransferase subunit STT3B isoform X1 [K07151; EC 2.4.99.18]
SEC61G (101004985): protein transport protein SEC61 subunit gamma and related proteins [K07342]
MBTPS2 (100998047): membrane-bound transcription factor site-2 protease isoform X1 [K07765; EC 3.4.24.85]
SAR1A (101021054): GTP-binding protein SAR1 [K07953; EC 3.6.5.-]
SAR1B (101026316): GTP-binding protein SAR1 [K07953; EC 3.6.5.-]
CANX (101017726): LOW QUALITY PROTEIN: calnexin [K08054]
PDIA3 (100137432): protein disulfide-isomerase A3 precursor [K08056; EC 5.3.4.1]
CALR (101007652): calreticulin [K08057]
PRKCSH (101010577): protein kinase C substrate 80K-H [K08288]
MBTPS1 (101009647): membrane-bound transcription factor site-1 protease isoform X1 [K08653; EC 3.4.21.112]
ERN1 (101001514): serine/threonine-protein kinase/endoribonuclease IRE1 isoform X1 [K08852; EC 2.7.11.1, 3.1.26.-]
EIF2AK3 (101007255): eukaryotic translation initiation factor 2-alpha kinase 3 isoform X1 [K08860; EC 2.7.11.1]
XBP1 (101017284): LOW QUALITY PROTEIN: X-box-binding protein 1 [K09027]
ATF6 (101014227): cyclic AMP-dependent transcription factor ATF-6 alpha isoform X1 [K09054]
SEC61B (101015784): protein transport protein SEC61 subunit beta [K09481]
HSPA4L (101010102): heat shock protein 110kDa [K09485]
HSPH1 (101017107): heat shock protein 110kDa [K09485]
HYOU1 (101009036): hypoxia up-regulated 1 [K09486]
HSP90B1 (101015403): endoplasmin [K09487]
HSPA5 (101021099): endoplasmic reticulum chaperone BiP [K09490; EC 5.6.1.10]
DNAJA1 (101023945): DnaJ homolog subfamily A member 1 [K09502]
DNAJA2 (101017718): DnaJ homolog subfamily A member 2 [K09503]
DNAJB1 (101025839): dnaJ homolog subfamily B member 1 isoform X1 [K09507]
DNAJB2 (100137605): DnaJ homolog subfamily B member 2 [K09508]
DNAJB11 (101018995): DnaJ homolog subfamily B member 11 [K09517]
DNAJB12 (101004577): DnaJ homolog subfamily B member 12 [K09518]
DNAJC1 (101023414): DnaJ homolog subfamily C member 1 [K09521]
DNAJC3 (101007287): dnaJ homolog subfamily C member 3 isoform X1 [K09523]
DNAJC5G (100999514): DnaJ homolog subfamily C member 5 [K09525]
DNAJC5 (101005292): DnaJ homolog subfamily C member 5 [K09525]
DNAJC5B (101024461): DnaJ homolog subfamily C member 5 [K09525]
DNAJC10 (101009572): DnaJ homolog subfamily C member 10 [K09530; EC 1.8.4.-]
SEC63 (100137485): translocation protein SEC63 [K09540]
101006600: crystallin, alpha A [K09541]
CRYAB (108582040): crystallin, alpha B [K09542]
BAG1 (101021212): BCL2-associated athanogene 1 [K09555]
BAG2 (101020078): BCL2-associated athanogene 2 [K09556]
HSPBP1 (101016059): hsp70-interacting protein [K09562]
P4HB (101003024): protein disulfide-isomerase [K09580; EC 5.3.4.1]
PDIA4 (101002672): protein disulfide-isomerase A4 isoform X1 [K09582; EC 5.3.4.1]
PDIA6 (101000310): protein disulfide-isomerase A6 isoform X1 [K09584; EC 5.3.4.1]
ERP29 (101004834): endoplasmic reticulum protein 29 [K09586]
LMAN1 (101012242): lectin, mannose-binding 1 [K10080]
LMAN1L (101003391): lectin, mannose-binding 1-like [K10081]
LMAN2 (101026320): lectin, mannose-binding 2 [K10082]
EDEM1 (101015887): ER degradation enhancer, mannosidase alpha-like 1 [K10084]
EDEM2 (101016705): ER degradation enhancer, mannosidase alpha-like 2 [K10085]
EDEM3 (101002411): ER degradation enhancer, mannosidase alpha-like 3 [K10086]
OS9 (101008427): protein OS-9 [K10088]
FBXO2 (101016475): F-box only protein 2 [K10099]
FBXO6 (101017409): F-box protein 6 [K10100]
UBE2G1 (101011735): ubiquitin-conjugating enzyme E2 G1 isoform X2 [K10575; EC 2.3.2.23]
UBE2J1 (101005234): ubiquitin-conjugating enzyme E2 J1 isoform X1 [K10578; EC 2.3.2.23]
UBE4B (101005535): ubiquitin conjugation factor E4 B isoform X1 [K10597; EC 2.3.2.27]
SYVN1 (101026495): E3 ubiquitin-protein ligase synoviolin isoform X5 [K10601; EC 2.3.2.27]
AMFR (101019748): E3 ubiquitin-protein ligase AMFR isoform X1 [K10636; EC 2.3.2.36]
MARCHF6 (101015355): E3 ubiquitin-protein ligase MARCH6 isoform X1 [K10661; EC 2.3.2.27]
RNF185 (101018832): E3 ubiquitin-protein ligase RNF185 [K10666; EC 2.3.2.27]
RAD23A (101007079): UV excision repair protein RAD23 homolog A isoform X1 [K10839]
RAD23B (101019378): UV excision repair protein RAD23 homolog B isoform X3 [K10839]
ERO1A (101015719): ERO1-like protein alpha [K10950; EC 1.8.4.-]
SEC61A1 (101000542): protein transport protein SEC61 subunit alpha [K10956]
SEC61A2 (101020947): protein transport protein SEC61 subunit alpha [K10956]
ERO1B (101018396): ERO1-like protein beta [K10976; EC 1.8.4.-]
DERL1 (101011564): derlin-1 [K11519]
UGGT2 (101009287): UDP-glucose:glycoprotein glucosyltransferase [K11718; EC 2.4.1.-]
UGGT1 (101013274): UDP-glucose:glycoprotein glucosyltransferase [K11718; EC 2.4.1.-]
ATXN3 (101018946): ataxin-3 isoform X1 [K11863; EC 3.4.22.-]
101021868: ataxin-3-like protein [K11863; EC 3.4.22.-]
ATXN3L (101022217): ataxin-3-like protein [K11863; EC 3.4.22.-]
SEC62 (101026502): translocation protein SEC62 [K12275]
RPN1 (100997499): dolichyl-diphosphooligosaccharide--protein glycosyltransferase subunit 1 [K12666]
RPN2 (100997143): dolichyl-diphosphooligosaccharide--protein glycosyltransferase subunit 2 isoform X2 [K12667]
DAD1 (101017976): dolichyl-diphosphooligosaccharide--protein glycosyltransferase subunit DAD1 [K12668]
DDOST (101023663): dolichyl-diphosphooligosaccharide--protein glycosyltransferase 48 kDa subunit [K12670]
SSR1 (101007640): translocon-associated protein subunit alpha [K13249]
SSR2 (101026256): translocon-associated protein subunit beta [K13250]
VCP (100998120): transitional endoplasmic reticulum ATPase isoform X1 [K13525]
YOD1 (101018629): ubiquitin thioesterase OTU1 [K13719; EC 3.1.2.-]
TXNDC5 (101011624): thioredoxin domain-containing protein 5 [K13984; EC 5.3.4.1]
DERL2 (101002319): Derlin-2/3 [K13989]
DERL3 (101019760): Derlin-2/3 [K13989]
CKAP4 (101024836): cytoskeleton-associated protein 4 [K13999]
RRBP1 (101019333): ribosome-binding protein 1 [K14000]
SIL1 (101022209): nucleotide exchange factor SIL1 [K14001]
PREB (101025786): prolactin regulatory element-binding protein [K14003]
SEC13 (101022616): protein SEC13 homolog isoform X2 [K14004]
SEC31B (101002388): protein transport protein SEC31 [K14005]
SEC31A (101012953): protein transport protein SEC31 [K14005]
SEC23B (100999121): protein transport protein SEC23 [K14006]
SEC23A (101008278): protein transport protein SEC23 [K14006]
SEC24D (101017241): protein transport protein SEC24 [K14007]
SEC24C (101022125): protein transport protein SEC24 [K14007]
SEC24B (101022906): protein transport protein SEC24 [K14007]
SEC24A (116274959): protein transport protein SEC24 [K14007]
ERLEC1 (101017894): endoplasmic reticulum lectin 1 [K14008]
BCAP31 (101014301): LOW QUALITY PROTEIN: B-cell receptor-associated protein 31 [K14009]
TRAM1 (101013237): translocating chain-associated membrane protein 1 [K14010]
TRAM1L1 (101015576): translocating chain-associated membrane protein 1 [K14010]
UBXN6 (101009186): UBX domain-containing protein 6 [K14011]
NSFL1C (101011814): UBX domain-containing protein 1 [K14012]
SVIP (101015536): small VCP/p97-interacting protein [K14014]
NPLOC4 (100999421): nuclear protein localization protein 4 homolog isoform X1 [K14015]
UFD1 (100997599): ubiquitin recognition factor in ER-associated degradation protein 1 isoform X2 [K14016]
PLAA (101006837): phospholipase A-2-activating protein [K14018]
WFS1 (101021357): wolfamin [K14020]
BAK1 (101000115): bcl-2 homologous antagonist/killer isoform X2 [K14021]
SELENOS (101012494): selenoprotein S [K14025]
SEL1L2 (101012392): SEL1 protein [K14026]
SEL1L (101021761): SEL1 protein [K14026]
HERPUD1 (100999936): homocysteine-responsive endoplasmic reticulum-resident ubiquitin-like domain member 1 protein [K14027]
TUSC3 (101000849): tumor suppressor candidate 3 isoform X4 [K19478]
MAGT1 (101013338): magnesium transporter protein 1 [K19478]
101010071: endoplasmic reticulum mannosyl-oligosaccharide 1,2-alpha-mannosidase isoform X1 [K23741; EC 3.2.1.209]
UBXN1 (101010177): UBX domain-containing protein 1/4 [K24348]
UBXN4 (101022970): UBX domain-containing protein 1/4 [K24348]
UBXN2A (101001349): UBX domain-containing protein 2A [K24349]
UBXN8 (101011555): UBX domain-containing protein 8 [K24351]
OSTC (101021247): oligosaccharyltransferase complex subunit OSTC isoform X1 [K26501]
116271072: oligosaccharyltransferase complex subunit OSTC [K26501]
TMEM258 (101024632): transmembrane protein 258 isoform X2 [K26502]
KRTCAP2 (101012309): keratinocyte-associated protein 2 [K28202]
116269771: dolichyl-diphosphooligosaccharide--protein glycosyltransferase subunit KCP2 [K28202]
